Calvin cycle in Staphylococcus pragensis

Class: Carbohydrate biosynthesis. Proteins placed by automatic annotation (unreviewed entries).

Member: transketolase (EC 2.2.1.1). Genes: tkt (E2558_03410, A0A4Z1BAP7)
  D-sedoheptulose 7-phosphate + D-glyceraldehyde 3-phosphate = aldehydo-D-ribose 5-phosphate + D-xylulose 5-phosphate [RHEA:10508]
